diphthamide biosynthesis II (eukaryotes)

Organism: Rosa multiflora
Source: RmultifloraCyc enzyme list, placed on PMN pathways by enzyme name (computationally predicted pathway/genome database)

Reactions in order:
1. S-adenosyl-L-methionine + an L-histidine-[translation elongation factor 2] => a 2-[(3S)-3-amino-3-carboxypropyl]-L-histidine-[translation elongation factor 2] + S-methyl-5'-thioadenosine + H+ (EC 2.5.1.108; RXN-11371)
   enzyme: 2-(3-amino-3-carboxypropyl)histidine synthase, encoded by RMU_SSC0000456.1_G000017, RMU_SSC0000456.1_G000024, RMU_SC0000307.1_G000014, RMU_SC0000322.1_G000032, RMU_SC0000322.1_G000039, RMU_CO8105986.1_G000001, RMU_SC0012210.1_G000001
2. 4 S-adenosyl-L-methionine + a 2-[(3S)-3-amino-3-carboxypropyl]-L-histidine-[translation elongation factor 2] => a diphthine methyl ester-[translation elongation factor 2] + 4 S-adenosyl-L-homocysteine + 3 H+ (EC 2.1.1.314; RXN-15775)
   enzyme: diphthine synthase, encoded by RMU_SC0005455.1_G000001, RMU_CO8296669.1_G000001
3. a diphthine methyl ester-[translation elongation factor 2] + H2O => a diphthine-[translation elongation factor 2] + methanol + H+ (EC 3.1.1.97; RXN-15776)
   enzyme: methylated diphthine methylhydrolase, encoded by RMU_SSC0000092.1_G000021
4. a diphthine-[translation elongation factor 2] + ammonium + ATP => H+ + a diphthamide-[translation elongation factor 2] + AMP + diphosphate (EC 6.3.1.14; DIPHTINE--AMMONIA-LIGASE-RXN)
   no enzyme is linked to this step in the database

Genes (10): RMU_SSC0000456.1_G000017, RMU_SSC0000456.1_G000024, RMU_SC0000307.1_G000014, RMU_SC0000322.1_G000032, RMU_SC0000322.1_G000039, RMU_CO8105986.1_G000001, RMU_SC0012210.1_G000001, RMU_SC0005455.1_G000001, RMU_CO8296669.1_G000001, RMU_SSC0000092.1_G000021

Identifier: PWY-7546
Pathway class: Diphthamide Biosynthesis
Evidence in the reference record: computational
